GMP biosynthesis in Chiayiivirga flava

Class: Purine metabolism. Proteins placed by automatic annotation (unreviewed entries).

Sub-pathway: GMP from XMP (L-Gln route)
Step 1 of 1: GMP synthase (glutamine-hydrolyzing) (EC 6.3.5.2). Genes: guaA (HNQ52_002072, A0A7W8D861)
  XMP + L-glutamine + ATP + H2O = GMP + L-glutamate + AMP + diphosphate + 2 H(+) [RHEA:11680]
